Organism: Pikeienuella piscinae RR4-56, genome GCF_011044155.1 (Alphaproteobacteria); 7 of 7 orthologous groups of one pathway present.

- SsuD, Pyrimidine monooxygenase RutA (COG2141; EC 1.14.99.46): G5B40_RS12015 (WP_165098927.1, 333 aa)
  (1) uracil + FMNH2 + NADH + O2 = (Z)-3-ureidoacrylate + FMN + NAD(+) + H2O + H(+). (2) thymine + FMNH2 + NADH + O2 = (Z)-2-methylureidoacrylate + FMN + NAD(+) + H2O + H(+)
- PncA, Ureidoacrylate amidohydrolase (COG1335; EC 3.5.1.110): G5B40_RS05720 (WP_165096150.1, 214 aa), G5B40_RS10215 (WP_165098168.1, 522 aa), G5B40_RS11330 (WP_165098618.1, 225 aa), G5B40_RS11360 (WP_165098635.1, 216 aa), G5B40_RS12610 (WP_165099175.1, 204 aa), G5B40_RS14965 (WP_165100102.1, 214 aa), G5B40_RS18555 (WP_165101856.1, 213 aa)
  (1) (Z)-3-ureidoacrylate + H2O + H(+) = (Z)-3-aminoacrylate + NH4(+) + CO2. (2) (Z)-2-methylureidoacrylate + H2O + H(+) = (Z)-2-methylaminoacrylate + NH4(+) + CO2
- RidA, Enamine deaminase RidA (COG0251; EC 3.5.99.10): G5B40_RS06950 (WP_165096750.1, 129 aa), G5B40_RS06955 (WP_165096754.1, 138 aa), G5B40_RS09585 (WP_165097906.1, 441 aa), G5B40_RS11710 (WP_165098788.1, 141 aa), G5B40_RS16840 (WP_165100999.1, 154 aa), G5B40_RS17205 (WP_165101179.1, 116 aa), G5B40_RS19745 (WP_165102479.1, 131 aa)
  (1) 2-iminobutanoate + H2O = 2-oxobutanoate + NH4(+). (2) 2-iminopropanoate + H2O = pyruvate + NH4(+)
- NfnB, Malonic semialdehyde reductase (COG0778; EC 1.1.1.298): G5B40_RS03325 (WP_165094963.1, 192 aa), G5B40_RS04295 (WP_165095457.1, 225 aa)
  3-hydroxypropanoate + NADP(+) = 3-oxopropanoate + NADPH + H(+)
- YdfG, 3-hydroxy acid dehydrogenase (COG4221; 1.1.1.298;EC 1.1.1.381): G5B40_RS06050 (WP_165096310.1, 255 aa), G5B40_RS11175 (WP_165098552.1, 262 aa), G5B40_RS11755 (WP_165098807.1, 233 aa), G5B40_RS12275 (WP_165099041.1, 242 aa), G5B40_RS13730 (WP_165099662.1, 242 aa), G5B40_RS13925 (WP_165099747.1, 246 aa), G5B40_RS15485 (WP_165100347.1, 243 aa), G5B40_RS16075 (WP_165100597.1, 248 aa), G5B40_RS19645 (WP_165102433.1, 253 aa)
  3-hydroxypropanoate + NADP(+) = 3-oxopropanoate + NADPH + H(+); L-allo-threonine + NADP(+) = aminoacetone + CO2 + NADPH
- RutF, NADH-flavin reductase (COG1853; EC 1.5.1.42): G5B40_RS12080 (WP_165098957.1, 206 aa), G5B40_RS19070 (WP_165102145.1, 168 aa)
  FMNH2 + NAD(+) = FMN + NADH + 2 H(+)
- UraA, Xanthine/uracil permease (COG2233): G5B40_RS10695 (WP_165098346.1, 471 aa)

Pathway or system: Pyrimidine degradation.
